# GnRH signaling pathway - Malurus melanocephalus (red-backed fairy wren)
KEGG pathway mmea04912
Organism: Malurus melanocephalus (red-backed fairy wren) (Eukaryotes > Animals > Birds > Passeriformes)
The steps and any description are KEGG's general ones. This genome's genes are matched to them by orthology.
Class: Organismal Systems > Endocrine system

Gonadotropin-releasing hormone (GnRH) secretion from the hypothalamus acts upon its receptor in the anterior pituitary to regulate the production and release of the gonadotropins, LH and FSH. The GnRHR is coupled to Gq/11 proteins to activate phospholipase C which transmits its signal to diacylglycerol (DAG) and inositol 1,4,5-trisphosphate (IP3). DAG activates the intracellular protein kinase C (PKC) pathway and IP3 stimulates release of intracellular calcium. In addition to the classical Gq/11, coupling of Gs is occasionally observed in a cell-specific fashion. Signaling downstream of protein kinase C (PKC) leads to transactivation of the epidermal growth factor (EGF) receptor and activation of mitogen-activated protein kinases (MAPKs), including extracellular-signal-regulated kinase (ERK), Jun N-terminal kinase (JNK) and p38 MAPK. Active MAPKs translocate to the nucleus, resulting in activation of transcription factors and rapid induction of early genes.

## Interactions and regulation (reference wiring, genes placed by orthology)
130585612 [GNRHR]/130577156 [GNRHR] activates GNAS and GNA11/130573246 [GNAQ].
GNAS activates ADCY1 group (ADCY1, ADCY2, ADCY5, ADCY6, ADCY7, ADCY8, ADCY9, 130586630 [ADCY3]).
ADCY1 group is linked to PRKACB via 3',5'-Cyclic AMP.
PRKACB activates ATF4 by phosphorylation.
GNA11/130573246 [GNAQ] activates PLCB2/PLCB1/PLCB4.
PLCB2/PLCB1/PLCB4 is linked to ITPR1/ITPR2/ITPR3 via D-myo-Inositol 1,4,5-trisphosphate.
PLCB2/PLCB1/PLCB4 is linked to PRKCA/PRKCB/PRKCD via Diacylglycerol.
ITPR1/ITPR2/ITPR3 is linked to CALM1 group (CALM1, CALM2, CALML4, 130588221 [CALM]) via Calcium cation.
CALM1 group activates CAMK2D group (CAMK2D, CAMK2A, CAMK2G, CAMK2B).
PRKCA/PRKCB/PRKCD acts indirectly on MAP3K1 group (MAP3K1, MAP3K2, MAP3K3, MAP3K4, 130573170 [MAP3K3]), MAPK7, PLA2G4B group (PLA2G4B, PLA2G4F, PLA2G4A, 130572395 [PLA2G4], 130573455 [PLA2G4], 130573476 [PLA2G4], 130573484 [PLA2G4], 130573491 [PLA2G4]), PLD1 and SRC.
PRKCA/PRKCB/PRKCD activates RAF1 by phosphorylation.
MAP3K1 group activates MAP2K3/MAP2K6 by phosphorylation.
MAP2K3/MAP2K6 activates MAPK11 group (MAPK11, MAPK12, MAPK13, MAPK14) by phosphorylation.
SRC acts indirectly on CDC42.
SRC activates EGFR by phosphorylation.
SRC indirectly activates HRAS/KRAS/NRAS.
CDC42 acts indirectly on MAP3K1.
MAP3K1 activates MAP2K4/130587083 [MAP2K7] by phosphorylation.
MAP2K4/130587083 [MAP2K7] activates MAPK8/MAPK10/MAPK9 by phosphorylation.
MAPK8/MAPK10/MAPK9 activates JUN by phosphorylation.
EGFR activates GRB2.
GRB2 activates SOS2/SOS1.
SOS2/SOS1 activates HRAS/KRAS/NRAS.
HRAS/KRAS/NRAS activates RAF1.
RAF1 activates MAP2K1/MAP2K2 by phosphorylation.
MAP2K1/MAP2K2 activates MAPK1 by phosphorylation.
MAPK1 activates EGR1 by phosphorylation.
MMP2 activates HBEGF.
HBEGF activates EGFR.

## Genes
130585612: gonadotropin-releasing hormone II receptor-like [K04280]
130577156: gonadotropin-releasing hormone II receptor-like [K04280]
GNAS (130580557): guanine nucleotide-binding protein G(s) subunit alpha [K04632]
ADCY1 (130574316): adenylate cyclase type 1 [K08041; EC 4.6.1.1]
ADCY2 (130576265): adenylate cyclase type 2 [K08042; EC 4.6.1.1]
130586630: adenylate cyclase type 3-like [K08043; EC 4.6.1.1]
ADCY5 (130574988): adenylate cyclase type 5 [K08045; EC 4.6.1.1]
ADCY6 (130584143): adenylate cyclase type 6 [K08046; EC 4.6.1.1]
ADCY7 (130579119): adenylate cyclase type 7 [K08047; EC 4.6.1.1]
ADCY8 (130574389): adenylate cyclase type 8 [K08048; EC 4.6.1.1]
ADCY9 (130577218): adenylate cyclase type 9 isoform X1 [K08049; EC 4.6.1.1]
PRKACB (130578641): cAMP-dependent protein kinase catalytic subunit beta isoform X1 [K04345; EC 2.7.11.11]
ATF4 (130587762): cyclic AMP-dependent transcription factor ATF-4 [K04374]
130573246: guanine nucleotide-binding protein G(q) subunit alpha [K04634]
GNA11 (130580238): guanine nucleotide-binding protein subunit alpha-11 [K04635]
PLCB2 (130583339): 1-phosphatidylinositol 4,5-bisphosphate phosphodiesterase beta-2 [K05858; EC 3.1.4.11]
PLCB1 (130583448): 1-phosphatidylinositol 4,5-bisphosphate phosphodiesterase beta-1 isoform X1 [K05858; EC 3.1.4.11]
PLCB4 (130583454): 1-phosphatidylinositol 4,5-bisphosphate phosphodiesterase beta-4 isoform X1 [K05858; EC 3.1.4.11]
ITPR1 (130583956): inositol 1,4,5-trisphosphate receptor type 1 [K04958]
ITPR2 (130576119): inositol 1,4,5-trisphosphate receptor type 2 isoform X1 [K04959]
ITPR3 (130585047): inositol 1,4,5-trisphosphate receptor type 3 [K04960]
CALM1 (130576160): calmodulin-1 [K02183]
CALM2 (130576515): calmodulin-2 [K02183]
CALML4 (130577132): calmodulin-like protein 4 [K02183]
130588221: calmodulin, striated muscle-like [K02183]
CAMK2D (130581408): calcium/calmodulin-dependent protein kinase type II subunit delta isoform X1 [K04515; EC 2.7.11.17]
CAMK2A (130579349): calcium/calmodulin-dependent protein kinase type II subunit alpha [K04515; EC 2.7.11.17]
CAMK2G (130579898): calcium/calmodulin-dependent protein kinase type II subunit gamma [K04515; EC 2.7.11.17]
CAMK2B (130585268): calcium/calmodulin-dependent protein kinase type II subunit beta [K04515; EC 2.7.11.17]
PRKCA (130575162): protein kinase C alpha type [K02677; EC 2.7.11.13]
PRKCB (130576489): protein kinase C beta type isoform X1 [K19662; EC 2.7.11.13]
PRKCD (130574657): protein kinase C delta type isoform X1 [K06068; EC 2.7.11.13]
CACNA1C (130588985): voltage-dependent L-type calcium channel subunit alpha-1C [K04850]
130587072: voltage-dependent L-type calcium channel subunit alpha-1F-like [K04853]
CACNA1S (130578832): voltage-dependent L-type calcium channel subunit alpha-1S [K04857]
MAP3K1 (130588760): mitogen-activated protein kinase kinase kinase 1 isoform X1 [K04416; EC 2.7.11.25]
MAP3K2 (130572822): mitogen-activated protein kinase kinase kinase 2 isoform X1 [K04420; EC 2.7.11.25]
MAP3K3 (130582463): mitogen-activated protein kinase kinase kinase 3 [K04421; EC 2.7.11.25]
130573170: mitogen-activated protein kinase kinase kinase 3-like isoform X1 [K04421; EC 2.7.11.25]
MAP3K4 (130576007): mitogen-activated protein kinase kinase kinase 4 isoform X1 [K04428; EC 2.7.11.25]
MAP2K3 (130575698): dual specificity mitogen-activated protein kinase kinase 3 isoform X1 [K04432; EC 2.7.12.2]
MAP2K6 (130584174): dual specificity mitogen-activated protein kinase kinase 6 [K04433; EC 2.7.12.2]
MAPK11 (130580941): mitogen-activated protein kinase 11 isoform X1 [K04441; EC 2.7.11.24]
MAPK12 (130580960): mitogen-activated protein kinase 12 isoform X1 [K04441; EC 2.7.11.24]
MAPK13 (130584323): mitogen-activated protein kinase 13 [K04441; EC 2.7.11.24]
MAPK14 (130584324): mitogen-activated protein kinase 14 isoform X1 [K04441; EC 2.7.11.24]
MAPK7 (130587779): mitogen-activated protein kinase 7 [K04464; EC 2.7.11.24]
130572395: cytosolic phospholipase A2 epsilon-like [K16342; EC 3.1.1.4]
PLA2G4B (130573396): cytosolic phospholipase A2 beta isoform X1 [K16342; EC 3.1.1.4]
130573455: cytosolic phospholipase A2 epsilon-like isoform X1 [K16342; EC 3.1.1.4]
130573476: cytosolic phospholipase A2 epsilon-like [K16342; EC 3.1.1.4]
130573484: cytosolic phospholipase A2 epsilon-like [K16342; EC 3.1.1.4]
130573491: cytosolic phospholipase A2 epsilon-like [K16342; EC 3.1.1.4]
PLA2G4F (130573498): cytosolic phospholipase A2 zeta [K16342; EC 3.1.1.4]
PLA2G4A (130584971): cytosolic phospholipase A2 isoform X1 [K16342; EC 3.1.1.4]
PLD1 (130575479): phospholipase D1 isoform X1 [K01115; EC 3.1.4.4]
SRC (130580703): proto-oncogene tyrosine-protein kinase Src isoform X1 [K05704; EC 2.7.10.2]
CDC42 (130583072): cell division control protein 42 homolog isoform X1 [K04393]
MAP2K4 (130580863): dual specificity mitogen-activated protein kinase kinase 4 isoform X1 [K04430; EC 2.7.12.2]
130587083: dual specificity mitogen-activated protein kinase kinase 7-like [K04431; EC 2.7.12.2]
MAPK8 (130576378): mitogen-activated protein kinase 8 isoform X1 [K04440; EC 2.7.11.24]
MAPK10 (130581501): mitogen-activated protein kinase 10 isoform X1 [K04440; EC 2.7.11.24]
MAPK9 (130577953): mitogen-activated protein kinase 9 [K04440; EC 2.7.11.24]
JUN (130576048): transcription factor Jun [K04448]
CGA (130582160): glycoprotein hormones alpha chain [K08522]
130585674: follitropin subunit beta [K05250]
FSHB (130584798): follitropin subunit beta [K05250]
MMP2 (130572734): 72 kDa type IV collagenase [K01398; EC 3.4.24.24]
HBEGF (130580283): proheparin-binding EGF-like growth factor isoform X1 [K08523]
EGFR (130573114): epidermal growth factor receptor isoform X1 [K04361; EC 2.7.10.1]
GRB2 (130582587): growth factor receptor-bound protein 2 [K04364]
SOS2 (130583790): son of sevenless homolog 2 [K03099]
SOS1 (130584910): son of sevenless homolog 1 [K03099]
HRAS (130576649): GTPase HRas [K02833]
KRAS (130576123): GTPase KRas isoform X1 [K07827]
NRAS (130578859): GTPase NRas [K07828]
RAF1 (130582944): RAF proto-oncogene serine/threonine-protein kinase isoform X1 [K04366; EC 2.7.11.1]
MAP2K1 (130577141): dual specificity mitogen-activated protein kinase kinase 1 [K04368; EC 2.7.12.2]
MAP2K2 (130586756): dual specificity mitogen-activated protein kinase kinase 2 [K04369; EC 2.7.12.2]
MAPK1 (130575269): mitogen-activated protein kinase 1 [K04371; EC 2.7.11.24]
EGR1 (130584357): early growth response protein 1 [K09203]
